A KEGG organism pathway
Organism: Candidatus Odyssella acanthamoebae (Prokaryotes > Bacteria > Alphaproteobacteria > Odyssella)
The steps and any description are KEGG's general ones. This genome's genes are matched to them by orthology.

Genes
* ID47_10280: hypothetical protein [K04487; EC 2.8.1.7]
* ID47_10285: cysteine desulfurase [K04487; EC 2.8.1.7]
* ID47_08890: thiouridylase [K00566; EC 2.8.1.13]

The pathway described above: Sulfur relay system - Candidatus Odyssella acanthamoebae
KEGG pathway paca04122
Class: Genetic Information Processing > Folding, sorting and degradation

Ubiquitin and ubiquitin-like proteins (Ubls) are signalling messengers that control many cellular functions, such as cell proliferation, apoptosis, and DNA repair. It is suggested that Ub-protein modification evolved from prokaryotic sulfurtransfer systems. Molybdenum cofactor (Moco) and thiamin are sulfur-containing cofactors whose biosynthesis includes a key sulfur transfer step that uses unique sulfur carrier proteins, MoaD and ThiS. Ubiquitin, MoaD, and ThiS are all structurally related proteins whose C-termini are activated through adenylation by homologous E1-like enzymes. s2T biosynthesis may share similar chemistry with Moco and thiamin synthesis. In Saccharomyces cerevisiae, Urm1 and Uba4 function as part of a ubl protein conjugation system, though they have sequence homology to bacterial sulfur-transfer enzymes and the ability to function in sulfur transfer.
